Organism: Tarenaya hassleriana
Source: MapMan bin assignment (PLAZA 5.0)

Genes assigned to this bin (1):
- THA.LOC104813172

MapMan bin: Protein homeostasis > proteolysis > metallopeptidase activities > carboxypeptidase activities > M14-class carboxypeptidase
Identifier: 19.4.5.7.1
Parent bin: Protein homeostasis > proteolysis > metallopeptidase activities > carboxypeptidase activities
